Molybdopterin biosynthesis in Xenorhabdus stockiae

Class: Cofactor biosynthesis. Proteins placed by automatic annotation (unreviewed entries).

Member: molybdopterin synthase (EC 2.8.1.12). Genes: Xsto_01528 (A0A2D0KRH0)
  2 [molybdopterin-synthase sulfur-carrier protein]-C-terminal-Gly-aminoethanethioate + cyclic pyranopterin phosphate + H2O = molybdopterin + 2 [molybdopterin-synthase sulfur-carrier protein]-C-terminal Gly-Gly + 2 H(+) [RHEA:26333]
Member: molybdopterin adenylyltransferase (EC 2.7.7.75). Genes: Xsto_01208 (A0A2D0KSU4)
  molybdopterin + ATP + H(+) = adenylyl-molybdopterin + diphosphate [RHEA:31331]
Member: molybdopterin molybdotransferase (EC 2.10.1.1). Genes: Xsto_01555 (A0A2D0KRJ9)
  adenylyl-molybdopterin + molybdate = Mo-molybdopterin + AMP + H(+) [RHEA:35047]
Member: GTP 3',8-cyclase (EC 4.1.99.22). Genes: moaA (Xsto_01525, A0A2D0KRG9)
  GTP + AH2 + S-adenosyl-L-methionine = (8S)-3',8-cyclo-7,8-dihydroguanosine 5'-triphosphate + 5'-deoxyadenosine + L-methionine + A + H(+) [RHEA:49576]
Member: cyclic pyranopterin monophosphate synthase (EC 4.6.1.17). Genes: moaC (Xsto_01526, A0A2D0KRH3)
  (8S)-3',8-cyclo-7,8-dihydroguanosine 5'-triphosphate = cyclic pyranopterin phosphate + diphosphate [RHEA:49580]
Other members. Genes: Xsto_01527 (A0A2D0KRF8)
